Organism: Quercus suber
Source: CorkoakCyc enzyme list, placed on PMN pathways by enzyme name (computationally predicted pathway/genome database)

Reaction steps:
1. H+ + pyruvate + D-glyceraldehyde 3-phosphate => 1-deoxy-D-xylulose 5-phosphate + CO2 (EC 2.2.1.7)
   enzyme: 1-deoxy-D-xylulose-5-phosphate synthase, encoded by LOC112022202, LOC112022209, LOC112026605, LOC112009233, LOC112015155
2. 1-deoxy-D-xylulose 5-phosphate + NADPH + H+ => 2-C-methyl-D-erythritol 4-phosphate + NADP+ (EC 1.1.1.267)
   enzyme: 1-deoxy-D-xylulose 5-phosphate reductoisomerase, encoded by LOC112019304, LOC112022202, LOC112027156, LOC111997364
3. H+ + 2-C-methyl-D-erythritol 4-phosphate + CTP => 4-(cytidine 5'-diphospho)-2-C-methyl-D-erythritol + diphosphate (EC 2.7.7.60)
   enzyme: 2-C-methyl-D-erythritol 4-phosphate cytidylyltransferase, encoded by LOC112007044
4. 4-(cytidine 5'-diphospho)-2-C-methyl-D-erythritol + ATP => H+ + 2-phospho-4-(cytidine 5'-diphospho)-2-C-methyl-D-erythritol + ADP (EC 2.7.1.148)
   enzyme: 4-(cytidine 5'-diphospho)-2-C-methyl-D-erythritol kinase, encoded by LOC112033093
5. 2-phospho-4-(cytidine 5'-diphospho)-2-C-methyl-D-erythritol => 2-C-methyl-D-erythritol-2,4-cyclodiphosphate + CMP (EC 4.6.1.12)
   enzyme: 2-C-methyl-D-erythritol 2,4-cyclodiphosphate synthase, encoded by LOC111983017
6. 2-C-methyl-D-erythritol-2,4-cyclodiphosphate + a reduced flavodoxin => (E)-4-hydroxy-3-methylbut-2-en-1-yl diphosphate + an oxidized flavodoxin + H2O + H+ (EC 1.17.7.3)
   no enzyme is linked to this step in the database
7. (E)-4-hydroxy-3-methylbut-2-en-1-yl diphosphate + 2 reduced ferredoxin [iron-sulfur] cluster + 2 H+ => 3-methylbut-3-en-1-yl diphosphate + 2 oxidized ferredoxin [iron-sulfur] cluster + H2O (EC 1.17.7.4)
   enzyme: isopentenyl-diphosphate:NAD(P)+ oxidoreductase, encoded by LOC111990250, LOC112004087, LOC112030758, LOC112040117
8. 3-methylbut-3-en-1-yl diphosphate <=> prenyl diphosphate (EC 5.3.3.2)
   enzyme: isopentenyl-diphosphate Delta-isomerase, encoded by LOC112017077, LOC112018457, LOC112004316, LOC111991725, LOC112020694, LOC111995221, LOC112033064
9. (E)-4-hydroxy-3-methylbut-2-en-1-yl diphosphate + 2 reduced ferredoxin [iron-sulfur] cluster + 2 H+ => prenyl diphosphate + 2 oxidized ferredoxin [iron-sulfur] cluster + H2O (EC 1.17.7.4)
   enzyme: dimethylallyl-diphosphate:NAD(P)+ oxidoreductase, encoded by LOC111990250, LOC112004087, LOC112030758, LOC112040117
   follows step 6

Genes (22): LOC112022202, LOC112022209, LOC112026605, LOC112009233, LOC112015155, LOC112019304, LOC112027156, LOC111997364, LOC112007044, LOC112033093, LOC111983017, LOC111990250, LOC112004087, LOC112030758, LOC112040117, LOC112017077, LOC112018457, LOC112004316, LOC111991725, LOC112020694, LOC111995221, LOC112033064

This is the pathway methylerythritol phosphate pathway I

Identifier: NONMEVIPP-PWY
Synonyms: nonmevalonate isopentenyl diphosphate biosynthesis; methylerythritol phosphate degradation; MEP degradation; deoxyxylulose phosphate pathway; DOXP pathway; Rohmer pathway; isopentenyl diphosphate biosynthesis -- mevalonate-independent; nonmevalonate isoprenoid pathway; MEP pathway
Pathway class: Methylerythritol Phosphate Pathways
Part of: superpathway of geranylgeranyl diphosphate biosynthesis II (via MEP)
Linked pathways: 3-methylbut-3-en-1-yl diphosphate -> geranyl diphosphate biosynthesis -> Polyprenyl Biosynthesis; prenyl diphosphate -> geranyl diphosphate biosynthesis; D-glyceraldehyde 3-phosphate -> Glycolysis; pyruvate -> Glycolysis
Evidence in the reference record: experimental

Summary (from the reference record of this pathway):
General Information: The biosynthesis of isopentenyl diphosphate (IPP) occurs via two distinct routes: the mevalonate pathway I (MVA pathway) and the methylerythritol phosphate pathway I (MEP pathway, this pathway). In the former, IPP is synthesized from the condensation of three acetyl-CoA molecules; in contrast, in the MEP pathway IPP is synthesized via the condensation of pyruvate and D-glyceraldehyde 3-phosphate. For many years, the MVA pathway was considered to be the sole source of IPP in all living organisms, however, several inconsistencies led to the discovery of the MEP pathway in bacteria and plants. In plants the MVA pathway is located in the cytosol whilst the MEP pathway is found in plastids. In addition to the plastids of plants, the MEP pathway is present in many bacteria. However, it is not present in mammals.
